Sesquiterpenoid and triterpenoid biosynthesis - Staphylococcus edaphicus
KEGG pathway seda00909
Organism: Staphylococcus edaphicus (Prokaryotes > Bacteria > Bacilli > Staphylococcus)
The steps and any description are KEGG's general ones. This genome's genes are matched to them by orthology.
Class: Metabolism > Metabolism of terpenoids and polyketides

[Reactions]
  trans,trans-Farnesyl diphosphate => Presqualene diphosphate. 2 trans,trans-Farnesyl diphosphate <=> Diphosphate + Presqualene diphosphate (R00702, EC 2.5.1.21). Catalysed by farnesyl-diphosphate farnesyltransferase: MNY58_06280.
  Presqualene diphosphate => Squalene. Presqualene diphosphate + NADPH + H+ <=> Diphosphate + Squalene + NADP+ (R02872, EC 2.5.1.21). Catalysed by farnesyl-diphosphate farnesyltransferase: MNY58_06280.
